DTTP biosynthesis in Edaphobacillus lindanitolerans

Class: Pyrimidine metabolism. Proteins placed by automatic annotation (unreviewed entries).

Member: thymidylate synthase (EC 2.1.1.45). Genes: thyA (SAMN05428946_1324, A0A1U7PJ69)
  dUMP + (6R)-5,10-methylene-5,6,7,8-tetrahydrofolate = 7,8-dihydrofolate + dTMP [RHEA:12104]
